Propanoate metabolism in Aliivibrio sp.
Subsystem of Aliivibrio_sp__A24_bc68__testmultiplegenomes_RAST_fbamodel_SEED_model (TheMEMOLab/SalmonMicrobialGenomeAtlas_SMGA), a genome-scale metabolic model of Aliivibrio sp.. It holds 6 reactions and 10 genes.
The model file names no subsystems; reactions are grouped by the subsystem or pathway that their identifiers have in BiGG, VMH, KEGG or MetaCyc, so a group may be only a fragment of its pathway.

1. propanoyl CoA formate C propanoyltransferase (rxn04794_c0), EC 2.3.1.-, 2.3.1.54
   CoA + 2-Oxobutyrate <=> Formate + Propionyl-CoA  (cytosol_0)
   Genes: Aliivibrio_sp._A24_bc68__testmultiplegenomes.RAST.CDS.1036

2. propanoyl CoA phosphate propanoyltransferase (rxn00670_c0), EC 2.3.1.-, 2.3.1.222, 2.3.1.8
   Phosphate + Propionyl-CoA <=> CoA + Propionyl phosphate  (cytosol_0)
   Genes: Aliivibrio_sp._A24_bc68__testmultiplegenomes.RAST.CDS.2005

3. glycerone phosphate phosphate lyase methylglyoxal forming (rxn00748_c0), EC 4.2.3.3
   Glycerone-phosphate => Phosphate + 2-Oxopropanal  (cytosol_0)
   Genes: Aliivibrio_sp._A24_bc68__testmultiplegenomes.RAST.CDS.1002

4. Propionyladenylate CoA propionyltransferase (rxn00675_c0), EC 6.2.1.1, 6.2.1.17
   CoA + Propionyladenylate => AMP + H+ + Propionyl-CoA  (cytosol_0)
   Genes: Aliivibrio_sp._A24_bc68__testmultiplegenomes.RAST.CDS.243

5. (2S,3R)-3-Hydroxybutane-1,2,3-tricarboxylate hydro-lyase (rxn03061_c0), EC 4.2.1.99
   Methylisocitrate <=> H2O + cis-2-Methylaconitate  (cytosol_0)
   Genes: Aliivibrio_sp._A24_bc68__testmultiplegenomes.RAST.CDS.457

6. Propane-1,3-diol:NAD+ 1-oxidoreductase (rxn01710_c0), EC 1.1.1.1, 1.1.1.202
   NADH + H+ + Propanal <=> NAD + Optal  (cytosol_0)
   Genes: Aliivibrio_sp._A24_bc68__testmultiplegenomes.RAST.CDS.3956 or Aliivibrio_sp._A24_bc68__testmultiplegenomes.RAST.CDS.1716 or Aliivibrio_sp._A24_bc68__testmultiplegenomes.RAST.CDS.1916 or Aliivibrio_sp._A24_bc68__testmultiplegenomes.RAST.CDS.1610 or Aliivibrio_sp._A24_bc68__testmultiplegenomes.RAST.CDS.1717

Genes: Aliivibrio_sp._A24_bc68__testmultiplegenomes.RAST.CDS.1036, Aliivibrio_sp._A24_bc68__testmultiplegenomes.RAST.CDS.1002, Aliivibrio_sp._A24_bc68__testmultiplegenomes.RAST.CDS.2005, Aliivibrio_sp._A24_bc68__testmultiplegenomes.RAST.CDS.243, Aliivibrio_sp._A24_bc68__testmultiplegenomes.RAST.CDS.457, Aliivibrio_sp._A24_bc68__testmultiplegenomes.RAST.CDS.3956, Aliivibrio_sp._A24_bc68__testmultiplegenomes.RAST.CDS.1716, Aliivibrio_sp._A24_bc68__testmultiplegenomes.RAST.CDS.1916, Aliivibrio_sp._A24_bc68__testmultiplegenomes.RAST.CDS.1610, Aliivibrio_sp._A24_bc68__testmultiplegenomes.RAST.CDS.1717